Coenzyme A biosynthesis in Klebsiella michiganensis KCTC 1686

Class: Cofactor biosynthesis. Proteins placed by automatic annotation (unreviewed entries).

Sub-pathway: CoA from (R)-pantothenate
Step 1 of 5: pantothenate kinase (EC 2.7.1.33). Genes: coaA (KOX_07870, A0A0H3H6M1)
  (R)-pantothenate + ATP = (R)-4'-phosphopantothenate + ADP + H(+) [RHEA:16373]
Step 3 of 5: phosphopantothenoylcysteine decarboxylase (EC 4.1.1.36); phosphopantothenate--cysteine ligase (CTP) (EC 6.3.2.5). Genes: coaBC (KOX_05950, A0A0H3H3G5)
  N-[(R)-4-phosphopantothenoyl]-L-cysteine + H(+) = (R)-4'-phosphopantetheine + CO2 [RHEA:16793]
  (R)-4'-phosphopantothenate + L-cysteine + CTP = N-[(R)-4-phosphopantothenoyl]-L-cysteine + CMP + diphosphate + H(+) [RHEA:19397]
Step 4 of 5: pantetheine-phosphate adenylyltransferase (EC 2.7.7.3). Genes: coaD (KOX_05925, A0A0H3H3F8)
  (R)-4'-phosphopantetheine + ATP + H(+) = 3'-dephospho-CoA + diphosphate [RHEA:19801]
Step 5 of 5: dephospho-CoA kinase (EC 2.7.1.24). Genes: coaE (KOX_10985, A0A0H3H6H9)
  3'-dephospho-CoA + ATP = ADP + CoA + H(+) [RHEA:18245]
